Carnitine biosynthesis in Fibroporia radiculosa

Class: Amine and polyamine biosynthesis. Proteins placed by automatic annotation (unreviewed entries).

Other members. Genes: FIBRA_08695 (J4H5B2)
